Glyoxylate Metabolism in Acinetobacter celticus ANC 4603
Subsystem of EMBL GEMs Acinetobacter celticus ANC 4603, a genome-scale metabolic model of Acinetobacter celticus ANC 4603. It holds 3 reactions and 2 genes.
The model file names no subsystems; reactions are grouped by the subsystem or pathway that their identifiers have in BiGG, VMH, KEGG or MetaCyc, so a group may be only a fragment of its pathway.

- ATP + (R)-Glycerate -> 3-Phospho-D-glycerate + ADP + H+ in the cytosol. Glycerate kinase (EC 2.7.1.31), encoded by WP_068885513.1.
- Glyoxylate + H+ + NADH -> Glycolate + NAD+ in the cytosol. Glycolate dehydrogenase (NAD) (EC 1.1.1.79), encoded by WP_068886981.1.
- Glyoxylate + H+ + NADPH -> Glycolate + NADP+ in the cytosol. Glycolate dehydrogenase (NADP) (EC 1.1.1.79), encoded by WP_068886981.1.

Genes: WP_068885513.1, WP_068886981.1